# Citrate cycle (TCA cycle) - Frischella perrara
KEGG pathway fpp00020
Organism: Frischella perrara (Prokaryotes > Bacteria > other Gammaproteobacteria > Frischella)
Derived from the reference map by orthology, which does not show that the pathway is active here.
Class: Metabolism > Carbohydrate metabolism

The citrate cycle (TCA cycle, Krebs cycle) is an important aerobic pathway for the final steps of the oxidation of carbohydrates and fatty acids. The cycle starts with acetyl-CoA, the activated form of acetate, derived from glycolysis and pyruvate oxidation for carbohydrates and from beta oxidation of fatty acids. The two-carbon acetyl group in acetyl-CoA is transferred to the four-carbon compound of oxaloacetate to form the six-carbon compound of citrate. In a series of reactions two carbons in citrate are oxidized to CO2 and the reaction pathway supplies NADH for use in the oxidative phosphorylation and other metabolic processes. The pathway also supplies important precursor metabolites including 2-oxoglutarate. At the end of the cycle the remaining four-carbon part is transformed back to oxaloacetate. According to the genome sequence data, many organisms seem to lack genes for the full cycle, but contain genes for specific segments.

## Pyruvate oxidation, pyruvate => acetyl-CoA (module M00307, complete in this genome)
1) Pyruvate + Thiamin diphosphate => 2-(alpha-Hydroxyethyl)thiamine diphosphate. Pyruvate + Thiamin diphosphate <=> 2-(alpha-Hydroxyethyl)thiamine diphosphate + CO2 (R00014, EC 1.2.4.1). Catalysed by pyruvate dehydrogenase E1 component: FPB0191_01577.
2) 2-(alpha-Hydroxyethyl)thiamine diphosphate + Enzyme N6-(lipoyl)lysine <=> [Dihydrolipoyllysine-residue acetyltransferase] S-acetyldihydrolipoyllysine + Thiamin diphosphate (R03270, EC 1.2.4.1). Catalysed by pyruvate dehydrogenase E1 component: FPB0191_01577.
3) [Dihydrolipoyllysine-residue acetyltransferase] S-acetyldihydrolipoyllysine <=> Acetyl-CoA + Enzyme N6-(dihydrolipoyl)lysine. Acetyl-CoA + Enzyme N6-(dihydrolipoyl)lysine <=> CoA + [Dihydrolipoyllysine-residue acetyltransferase] S-acetyldihydrolipoyllysine (R02569, EC 2.3.1.12). Catalysed by pyruvate dehydrogenase E2 component (dihydrolipoyllysine-residue acetyltransferase): FPB0191_01576.
Alternative to steps 1-3: Pyruvate => Acetyl-CoA. Pyruvate + CoA + NAD+ <=> Acetyl-CoA + CO2 + NADH + H+ (R00209, EC 1.2.1.104). Catalysed by pyruvate dehydrogenase E1 component: FPB0191_01577; dihydrolipoyl dehydrogenase: FPB0191_01575; pyruvate dehydrogenase E2 component (dihydrolipoyllysine-residue acetyltransferase): FPB0191_01576. Alternatively: 2 Reduced ferredoxin + Acetyl-CoA + CO2 + 2 H+ <=> 2 Oxidized ferredoxin + Pyruvate + CoA (R01196, EC 1.2.7.1). Catalysed by pyruvate-ferredoxin/flavodoxin oxidoreductase: FPB0191_01375. Alternatively: Pyruvate + CoA + Oxidized flavodoxin <=> Acetyl-CoA + CO2 + Reduced flavodoxin (R10866, EC 1.2.8.1). Catalysed by pyruvate-ferredoxin/flavodoxin oxidoreductase: FPB0191_01375.
4) Enzyme N6-(dihydrolipoyl)lysine <=> Enzyme N6-(lipoyl)lysine. Enzyme N6-(dihydrolipoyl)lysine + NAD+ <=> Enzyme N6-(lipoyl)lysine + NADH + H+ (R07618, EC 1.8.1.4). Catalysed by dihydrolipoyl dehydrogenase: FPB0191_01575.

## Further reactions
Succinyl-CoA <=> Succinate. ATP + Succinate + CoA <=> ADP + Orthophosphate + Succinyl-CoA (R00405, EC 6.2.1.5). Catalysed by succinyl-CoA synthetase alpha subunit: FPB0191_01506; succinyl-CoA synthetase beta subunit: FPB0191_01507.
Succinate <=> Fumarate. Quinone + Succinate <=> Hydroquinone + Fumarate (R02164, EC 1.3.5.1). Catalysed by succinate dehydrogenase subunit C: FPB0191_01571; succinate dehydrogenase subunit D: FPB0191_01570.
Pyruvate => Oxaloacetate. ATP + Pyruvate + HCO3- <=> ADP + Orthophosphate + Oxaloacetate (R00344, EC 6.4.1.1). Catalysed by pyruvate carboxylase: FPB0191_00860.

## Modules complete in this genome
Pyruvate oxidation, pyruvate => acetyl-CoA (M00307)
